Cyanoamino acid metabolism in Hodgkinia cicadicola (strain Dsem)
Subsystem of Path2Models BMID000000141151, a genome-scale metabolic model of Hodgkinia cicadicola (strain Dsem). It holds 1 reaction and 2 genes.
The model assigns no subsystems; reactions are grouped by the KEGG pathway of their KEGG reaction, so a group may be only a fragment of its pathway. Arrows are two-way because the pipeline did not curate directions.

1. 5,10-Methylenetetrahydrofolate:glycine hydroxymethyltransferase, EC 2.1.2.1
   (6R)-5,10-methylenetetrahydrofolate + H2O + glycine <=> L-serine + (6S)-5,6,7,8-tetrahydrofolate  (intracellular)
   Genes: HCDSEM_135 or MetaCyc_GI67_136_MONOMER
   KEGG R00945